EMBL GEMs Rhizobium larrymoorei ATCC 51759: Oxidative Phosphorylation
Organism: Rhizobium larrymoorei ATCC 51759
19 reactions and 28 genes.
The model file names no subsystems; reactions are grouped by the subsystem or pathway that their identifiers have in BiGG, VMH, KEGG or MetaCyc, so a group may be only a fragment of its pathway.

- 2.5 H+ [cytosol] + 0.5 O2 [cytosol] + Ubiquinol-8 [cytosol] -> H2O [cytosol] + Ubiquinone-8 [cytosol] + 2.5 H+ [extracellular space]. Cytochrome oxidase bo3 (ubiquinol-8: 2.5 protons), encoded by WP_027674492.1 and WP_027674493.1 and WP_027674494.1 and WP_051441210.1.
- 4 H+ [cytosol] + 0.5 O2 [cytosol] + Ubiquinol-8 [cytosol] -> H2O [cytosol] + Ubiquinone-8 [cytosol] + 4 H+ [periplasm]. Cytochrome oxidase bo3 (ubiquinol-8: 4 protons) (periplasm), encoded by WP_027674492.1 and WP_027674493.1 and WP_027674494.1 and WP_051441210.1.
- Glycerol 3-phosphate + Ubiquinone-8 -> Dihydroxyacetone phosphate + Ubiquinol-8 in the cytosol. Glycerol-3-phosphate dehydrogenase (ubiquinone-8), encoded by WP_037170952.1.
- Ubiquinone-8 [cytosol] + D-Glucose [extracellular space] + H2O [extracellular space] -> Ubiquinol-8 [cytosol] + D-Gluconate [extracellular space] + H+ [extracellular space]. Glucose dehydrogenase (ubiquinone-8 as acceptor), encoded by WP_027674770.1.
- Ubiquinone-8 [cytosol] + D-Glucose [periplasm] + H2O [periplasm] -> Ubiquinol-8 [cytosol] + D-Gluconate [periplasm] + H+ [periplasm]. Glucose dehydrogenase (ubiquinone-8 as acceptor) (periplasm), encoded by WP_027674156.1 or WP_027674770.1 or WP_051441401.1.
- L-Lactate + Ubiquinone-8 -> Pyruvate + Ubiquinol-8 in the cytosol. L-Lactate dehydrogenase (ubiquinone) (EC 1.1.2.3), encoded by WP_027676618.1.
- L-Lactate + Menaquinone 8 -> Menaquinol 8 + Pyruvate in the cytosol. L-Lactate dehydrogenase (menaquinone) (EC 1.1.2.3), encoded by WP_027676618.1.
- H+ + Menaquinone 8 + NADH -> Menaquinol 8 + NAD+ in the cytosol. NADH dehydrogenase (menaquinone-8 & 0 protons), encoded by WP_027673059.1.
- H+ + NADH + Ubiquinone-8 -> NAD+ + Ubiquinol-8 in the cytosol. NADH dehydrogenase (ubiquinone-8 ), encoded by WP_027672986.1 or WP_027676048.1.
- H+ + NADPH + Ubiquinone-8 -> NADP+ + Ubiquinol-8 in the cytosol. NADPH Quinone Reductase (Ubiquinone-8), encoded by WP_027675807.1 or WP_027677245.1.
- H+ + Menaquinone 8 + NADPH -> Menaquinol 8 + NADP+ in the cytosol. NADPH Quinone Reductase (Menaquinone-8), encoded by WP_027673059.1.
- NAD+ + NADPH -> NADH + NADP+ in the cytosol. NAD transhydrogenase (EC 1.6.1.3), encoded by WP_027673086.1 or (WP_027675520.1 and WP_027675522.1).
- 5 H+ + 3 NADH + Nitrite -> 2 H2O + 3 NAD+ + Ammonium in the cytosol. Nitrite Reductase (NADH) (EC 1.7.1.4), encoded by WP_027674758.1 and WP_027674759.1.
- H+ + NADPH + Ubiquinone -> NADP+ + Ubiquinol in the cytosol. QRr, encoded by WP_027675653.1.
- NADH [cytosol] + NADP+ [cytosol] + 2 H+ [extracellular space] -> 2 H+ [cytosol] + NAD+ [cytosol] + NADPH [cytosol]. NAD(P) transhydrogenase (EC 1.6.1.1), encoded by WP_027675520.1 and WP_027675522.1.
- NADH [cytosol] + NADP+ [cytosol] + 2 H+ [periplasm] -> 2 H+ [cytosol] + NAD+ [cytosol] + NADPH [cytosol]. NAD(P) transhydrogenase (periplasm) (EC 1.6.1.1), encoded by WP_027675520.1 and WP_027675522.1.
- H+ + NADPH + Oxidized thioredoxin -> NADP+ + Reduced thioredoxin in the cytosol. Thioredoxin reductase (NADPH) (EC 1.8.1.9), encoded by WP_027673627.1 or WP_027674284.1 or WP_027674671.1 or (WP_027673466.1 and WP_027674284.1) or (WP_027674284.1 and WP_027674671.1).
- 2 H+ [cytosol] + 2 Ferricytochrome c [cytosol] + Ubiquinol [cytosol] -> 2 H+ [extracellular space] + 2 Ferrocytochrome c C42H53FeN8O6S2 [cytosol] + Ubiquinone [cytosol]. CYO1a, no gene assigned.
- 0.5 O2 + 2 Ferrocytochrome c C42H53FeN8O6S2 -> H2O + 2 Ferricytochrome c in the cytosol. CYO1b, encoded by WP_027677007.1 and WP_027677008.1 and WP_027677011.1 and WP_037171762.1.

Genes: WP_027677007.1, WP_027677008.1, WP_027677011.1, WP_037171762.1, WP_027674492.1, WP_027674493.1, WP_027674494.1, WP_051441210.1, WP_037170952.1, WP_027674770.1, WP_027674156.1, WP_051441401.1, WP_027676618.1, WP_027673059.1, WP_027672986.1, WP_027676048.1, WP_027675807.1, WP_027677245.1, WP_027673086.1, WP_027675520.1, WP_027675522.1, WP_027674758.1, WP_027674759.1, WP_027675653.1, WP_027673627.1, WP_027674284.1, WP_027674671.1, WP_027673466.1